MapMan bin: Coenzyme metabolism > tetrahydrofolate metabolism > tetrahydrofolate (THF) interconversions > 5,10-methylene-THF reductase
Species: Triticum aestivum
Database: MapMan bin assignment (PLAZA 5.0)
Identifier: 7.5.7.4
Parent bin: Coenzyme metabolism > tetrahydrofolate metabolism > tetrahydrofolate (THF) interconversions

Genes assigned to this bin (3):
- LOC123123429 (probable methylenetetrahydrofolate reductase)
- LOC123105606 (probable methylenetetrahydrofolate reductase)
- LOC123113925 (probable methylenetetrahydrofolate reductase)
